Coenzyme A biosynthesis in Papillibacter cinnamivorans DSM 12816

Class: Cofactor biosynthesis. Proteins placed by automatic annotation (unreviewed entries).

Sub-pathway: CoA from (R)-pantothenate
Step 1 of 5: pantothenate kinase (EC 2.7.1.33). Genes: coaX (SAMN02745168_0486, A0A1W1YJJ6), coaX (SAMN02745168_1268, A0A1W1ZPR2)
  (R)-pantothenate + ATP = (R)-4'-phosphopantothenate + ADP + H(+) [RHEA:16373]
Step 4 of 5: pantetheine-phosphate adenylyltransferase (EC 2.7.7.3). Genes: coaD (SAMN02745168_0811, A0A1W1Z0J9)
  (R)-4'-phosphopantetheine + ATP + H(+) = 3'-dephospho-CoA + diphosphate [RHEA:19801]
Step 5 of 5: dephospho-CoA kinase (EC 2.7.1.24). Genes: coaE (SAMN02745168_0465, A0A1W1YJ91)
  3'-dephospho-CoA + ATP = ADP + CoA + H(+) [RHEA:18245]
